Pathway: Sulfur metabolism - Microbacterium oryzae
KEGG pathway moj00920
Organism: Microbacterium oryzae (Prokaryotes > Bacteria > Actinomycetota > Microbacterium)
Genes are placed on KEGG's reference pathway by orthology. The organism may not use every step.
Class: Metabolism > Energy metabolism

[Assimilatory sulfate reduction, sulfate => H2S (module M00176, partly present)]
1) Sulfate <=> Adenylyl sulfate. ATP + Sulfate <=> Diphosphate + Adenylyl sulfate (R00529, EC 2.7.7.4). Catalysed by sulfate adenylyltransferase subunit 1: D7D94_08035; sulfate adenylyltransferase subunit 2: cysD (D7D94_08030).
2) Adenylyl sulfate => 3'-Phosphoadenylyl sulfate. Reaction R00509. No gene is listed for this step.
3) 3'-Phosphoadenylyl sulfate => Sulfite. Thioredoxin + 3'-Phosphoadenylyl sulfate <=> Thioredoxin disulfide + Sulfite + Adenosine 3',5'-bisphosphate (R02021, EC 1.8.4.8). Catalysed by phosphoadenosine phosphosulfate reductase: D7D94_08025.
4) Sulfite <=> Hydrogen sulfide. Hydrogen sulfide + 6 Oxidized ferredoxin + 3 H2O <=> Sulfite + 6 Reduced ferredoxin + 6 H+ (R00859, EC 1.8.7.1). Catalysed by sulfite reductase (ferredoxin): D7D94_08020.

[Further reactions]
L-Serine => O-Acetyl-L-serine. L-Serine + Acetyl-CoA <=> O-Acetyl-L-serine + CoA (R00586, EC 2.3.1.30). Catalysed by serine O-acetyltransferase: cysE (D7D94_06640).
Hydrogen sulfide => Polysulfide. n Hydrogen sulfide + n Quinone <=> Polysulfide + n Hydroquinone (R10152, EC 1.8.5.4). Catalysed by sulfide:quinone oxidoreductase: D7D94_13080.
Thiosulfate => Sulfite. Thiosulfate + Cyanide ion <=> Sulfite + Thiocyanate (R01931, EC 2.8.1.1). Catalysed by thiosulfate/3-mercaptopyruvate sulfurtransferase: D7D94_02195.
L-Homoserine => O-Succinyl-L-homoserine. Succinyl-CoA + L-Homoserine <=> CoA + O-Succinyl-L-homoserine (R01777, EC 2.3.1.46). Catalysed by homoserine O-acetyltransferase/O-succinyltransferase: D7D94_06845.
Alkanesulfonate => Sulfite. Alkanesulfonate + Reduced FMN + Oxygen <=> Aldehyde + FMN + Sulfite + H2O (R07210, EC 1.14.14.5). Catalysed by FMN reductase: D7D94_06335.
Methanesulfonic acid => Sulfite. Methanesulfonic acid + Reduced FMN + Oxygen <=> FMN + Sulfite + H2O + Formaldehyde (R10206, EC 1.14.14.34, 1.14.14.5). Catalysed by FMN reductase: D7D94_06335.

[Other genes on the map]
cysK (D7D94_06635): cysteine synthase

[Modules complete in this genome]
Cysteine biosynthesis, serine => cysteine (M00021)
